# One carbon pool by folate - Veillonella rogosae
KEGG pathway vrg00670
Organism: Veillonella rogosae (Prokaryotes > Bacteria > other Bacillota > Veillonella)
Projected from a reference pathway through KEGG orthologs, so not all of it need apply to this organism.
Class: Metabolism > Metabolism of cofactors and vitamins

C1-unit interconversion, prokaryotes (module M00140, complete in this genome)
1) Tetrahydrofolate <=> 5,10-Methylenetetrahydrofolate. 5,10-Methylenetetrahydrofolate + Glycine + H2O <=> Tetrahydrofolate + L-Serine (R00945, EC 2.1.2.1). Catalysed by glycine hydroxymethyltransferase: OKW85_03985.
2) 5,10-Methylenetetrahydrofolate <=> 5,10-Methenyltetrahydrofolate. 5,10-Methylenetetrahydrofolate + NADP+ <=> 5,10-Methenyltetrahydrofolate + NADPH (R01220, EC 1.5.1.5). Catalysed by methylenetetrahydrofolate dehydrogenase (NADP+) / methenyltetrahydrofolate cyclohydrolase: OKW85_07930.
3) 5,10-Methenyltetrahydrofolate <=> 10-Formyltetrahydrofolate. 5,10-Methenyltetrahydrofolate + H2O <=> 10-Formyltetrahydrofolate + H+ (R01655, EC 3.5.4.9). Catalysed by methylenetetrahydrofolate dehydrogenase (NADP+) / methenyltetrahydrofolate cyclohydrolase: OKW85_07930; methenyltetrahydrofolate cyclohydrolase: OKW85_02865.
4) 10-Formyltetrahydrofolate <=> Tetrahydrofolate. Tetrahydrofolate + Formate + ATP <=> ADP + Orthophosphate + 10-Formyltetrahydrofolate (R00943, EC 6.3.4.3). Catalysed by formate--tetrahydrofolate ligase: OKW85_02860.

Further reactions
- 5-Methyltetrahydrofolate <=> Tetrahydrofolate. 5-Methyltetrahydrofolate + L-Homocysteine <=> Tetrahydrofolate + L-Methionine (R00946, EC 2.1.1.13). Catalysed by 5-methyltetrahydrofolate--homocysteine methyltransferase: OKW85_10050.
- 5,10-Methylenetetrahydrofolate <=> Dihydrofolate. dUMP + 5,10-Methylenetetrahydrofolate <=> Dihydrofolate + dTMP (R02101, EC 2.1.1.45). Catalysed by thymidylate synthase: OKW85_07255.
- Dihydrofolate <=> Tetrahydrofolate. Tetrahydrofolate + NAD+ <=> Dihydrofolate + NADH + H+ (R00936, EC 1.5.1.3). Catalysed by dihydrofolate reductase: OKW85_07250.
- Dihydrofolate <=> Tetrahydrofolate. Tetrahydrofolate + NADP+ <=> Dihydrofolate + NADPH + H+ (R00939, EC 1.5.1.3). Catalysed by dihydrofolate reductase: OKW85_07250.
- 5,10-Methylenetetrahydrofolate => 5-Methyltetrahydrofolate. 5-Methyltetrahydrofolate + NAD+ <=> 5,10-Methylenetetrahydrofolate + NADH + H+ (R07168, EC 1.5.1.54). Catalysed by methylenetetrahydrofolate reductase (NADH): OKW85_10055.
- Folinic acid => 5,10-Methenyltetrahydrofolate. ATP + Folinic acid + H+ <=> ADP + Orthophosphate + 5,10-Methenyltetrahydrofolate (R02301, EC 6.3.3.2). Catalysed by 5-formyltetrahydrofolate cyclo-ligase: OKW85_06510.
- 5,10-Methenyltetrahydrofolate => Tetrahydrofolate. 5'-Phosphoribosylglycinamide + 5,10-Methenyltetrahydrofolate + H2O <=> 5'-Phosphoribosyl-N-formylglycinamide + Tetrahydrofolate (R04326, EC 2.1.2.2). Catalysed by phosphoribosylglycinamide formyltransferase 1: purN (OKW85_01930).
- 10-Formyltetrahydrofolate => Tetrahydrofolate. L-Methionyl-tRNA + 10-Formyltetrahydrofolate <=> Tetrahydrofolate + N-Formylmethionyl-tRNA (R03940, EC 2.1.2.9). Catalysed by methionyl-tRNA formyltransferase: fmt (OKW85_05220).
- 10-Formyltetrahydrofolate <=> Tetrahydrofolate. 10-Formyltetrahydrofolate + 5'-Phosphoribosylglycinamide <=> Tetrahydrofolate + 5'-Phosphoribosyl-N-formylglycinamide (R04325, EC 2.1.2.2). Catalysed by phosphoribosylglycinamide formyltransferase 1: purN.
- 10-Formyltetrahydrofolate <=> Tetrahydrofolate. 10-Formyltetrahydrofolate + 1-(5'-Phosphoribosyl)-5-amino-4-imidazolecarboxamide <=> Tetrahydrofolate + 1-(5'-Phosphoribosyl)-5-formamido-4-imidazolecarboxamide (R04560, EC 2.1.2.3). Catalysed by phosphoribosylaminoimidazolecarboxamide formyltransferase / IMP cyclohydrolase: purH (OKW85_01935).
- Folate => Tetrahydrofolate. Tetrahydrofolate + 2 NAD+ <=> Folate + 2 NADH + 2 H+ (R00937, EC 1.5.1.3). Catalysed by dihydrofolate reductase: OKW85_07250.
- Folate => Tetrahydrofolate. Tetrahydrofolate + 2 NADP+ <=> Folate + 2 NADPH + 2 H+ (R00940, EC 1.5.1.3). Catalysed by dihydrofolate reductase: OKW85_07250.
- Folate <=> Dihydrofolate. Dihydrofolate + NAD+ <=> Folate + NADH + H+ (R02235, EC 1.5.1.3). Catalysed by dihydrofolate reductase: OKW85_07250.
- Folate <=> Dihydrofolate. Dihydrofolate + NADP+ <=> Folate + NADPH + H+ (R02236, EC 1.5.1.3). Catalysed by dihydrofolate reductase: OKW85_07250.

Modules complete in this genome
- C1-unit interconversion, prokaryotes (M00140)
